MapMan bin: Cytoskeleton organisation > microfilament network > actin organisation
Species: Carica papaya
Database: MapMan bin assignment (PLAZA 5.0)
Identifier: 20.2.3
Parent bin: Cytoskeleton organisation > microfilament network
Child terms with annotated genes: Cytoskeleton organisation > microfilament network > actin organisation > regulator protein (SCAB) (2); Cytoskeleton organisation > microfilament network > actin organisation > regulator protein (CAP1) (1)

Cytoskeleton organisation > microfilament network > actin organisation > regulator protein (SCAB) (2):
Cpa.g.sc34.193, Cpa.g.sc92.74

Cytoskeleton organisation > microfilament network > actin organisation > regulator protein (CAP1) (1):
- Cpa.g.sc62.144
